MPL
Organism: Pan troglodytes

Ligands in cell-cell communication lists:
- THPO: listed by ConnectomeDB2025; inferred from the human pair; PMID 37633268